Riboflavin/FAD biosynthesis in Leptotrichia buccalis C-1013-b DSM 1135

Genome GCF_000023905.1 (Fusobacteriota); 7 of 12 orthologous groups present.

- ribA, GTP cyclohydrolase II (COG0807; EC 3.5.4.25): LEBU_RS07685 (WP_015769770.1, 406 aa)
  GTP + 4 H2O = 2,5-diamino-6-hydroxy-4-(5-phosphoribosylamino)-pyrimidine + formate + 2 phosphate + 3 H(+)
- RibD1, Diaminohydroxyphosphoribosylaminopyrimidine deaminase (COG0117; EC 3.5.4.26): LEBU_RS07695 (WP_015769772.1, 371 aa)
  2,5-diamino-6-hydroxy-4-(5-phosphoribosylamino)-pyrimidine + H2O + H(+) = 5-amino-6-(5-phospho-D-ribosylamino)uracil + NH4(+)
- RibD2, 5-amino-6-(5-phosphoribosylamino)uracil reductase (COG1985; EC 1.1.1.193): LEBU_RS07695 (WP_015769772.1, 371 aa)
  5-amino-6-(5-phospho-D-ribitylamino)uracil + NADP(+) = 5-amino-6-(5-phospho-D-ribosylamino)uracil + NADPH + H(+)
- RibB, 3,4-dihydroxy-2-butanone 4-phosphate synthase (COG0108; EC 4.1.99.12): LEBU_RS07685 (WP_015769770.1, 406 aa)
  D-ribulose 5-phosphate = (2S)-2-hydroxy-3-oxobutyl phosphate + formate + H(+)
- RibE, 6,7-dimethyl-8-ribityllumazine synthase (COG0054; EC 2.5.1.78): LEBU_RS07700 (WP_015769773.1, 154 aa)
  (2S)-2-hydroxy-3-oxobutyl phosphate + 5-amino-6-(D-ribitylamino)uracil = 6,7-dimethyl-8-(1-D-ribityl)lumazine + phosphate + 2 H2O + H(+)
- RibC, Riboflavin synthase (COG0307; EC 2.5.1.9): LEBU_RS07690 (WP_015769771.1, 229 aa)
  2 6,7-dimethyl-8-(1-D-ribityl)lumazine + H(+) = 5-amino-6-(D-ribitylamino)uracil + riboflavin
- RibF1, FAD synthase (COG0196; EC 2.7.7.2): LEBU_RS06010 (WP_015769448.1, 336 aa)
  FMN + ATP + H(+) = FAD + diphosphate
Not found in this genome: gch3 (COG2429), ArfB (COG1402), RibCA (COG1731), RifK (COG1339), RibL (COG0615)
